Pathway: Glycine, serine and threonine metabolism - Chelativorans sp. AA-79
KEGG pathway chea00260
Organism: Chelativorans sp. AA-79 (Prokaryotes > Bacteria > Alphaproteobacteria > Chelativorans)
Projected from a reference pathway through KEGG orthologs, so not all of it need apply to this organism.
Class: Metabolism > Amino acid metabolism

[Threonine biosynthesis, aspartate => homoserine => threonine (module M00018, complete in this genome)]
Step 1: L-Aspartate => 4-Phospho-L-aspartate. ATP + L-Aspartate <=> ADP + 4-Phospho-L-aspartate (R00480, EC 2.7.2.4). Catalysed by aspartate kinase: PVE73_22165, PVE73_23665.
Step 2: 4-Phospho-L-aspartate => L-Aspartate 4-semialdehyde. L-Aspartate 4-semialdehyde + Orthophosphate + NADP+ <=> 4-Phospho-L-aspartate + NADPH + H+ (R02291, EC 1.2.1.11). Catalysed by aspartate-semialdehyde dehydrogenase: PVE73_02650.
Step 3: L-Aspartate 4-semialdehyde <=> L-Homoserine. L-Homoserine + NAD+ <=> L-Aspartate 4-semialdehyde + NADH + H+ (R01773, EC 1.1.1.3). Catalysed by homoserine dehydrogenase: PVE73_15885. Alternatively: L-Homoserine + NADP+ <=> L-Aspartate 4-semialdehyde + NADPH + H+ (R01775, EC 1.1.1.3). Catalysed by homoserine dehydrogenase: PVE73_15885.
Step 4: L-Homoserine => O-Phospho-L-homoserine. ATP + L-Homoserine <=> ADP + O-Phospho-L-homoserine (R01771, EC 2.7.1.39). Catalysed by homoserine kinase type II: PVE73_17190.
Step 5: O-Phospho-L-homoserine => L-Threonine. O-Phospho-L-homoserine + H2O <=> L-Threonine + Orthophosphate (R01466, EC 4.2.3.1). Catalysed by threonine synthase: thrC (PVE73_17150).

[Ectoine biosynthesis, aspartate => ectoine (module M00033, complete in this genome)]
Step 1: L-Aspartate => 4-Phospho-L-aspartate. Reaction R00480 (PVE73_22165, PVE73_23665), as in step 1 of module M00018.
Step 2: 4-Phospho-L-aspartate => L-Aspartate 4-semialdehyde. Reaction R02291 (PVE73_02650), as in step 2 of module M00018.
Step 3: L-Aspartate 4-semialdehyde => L-2,4-Diaminobutanoate. L-Glutamate + L-Aspartate 4-semialdehyde <=> 2-Oxoglutarate + L-2,4-Diaminobutanoate (R06977, EC 2.6.1.76). Catalysed by diaminobutyrate-2-oxoglutarate transaminase: ectB (PVE73_22150); L-2,4-diaminobutyrate transaminase: PVE73_05985.
Step 4: L-2,4-Diaminobutanoate => N(gamma)-Acetyldiaminobutyrate. L-2,4-Diaminobutanoate + Acetyl-CoA <=> N(gamma)-Acetyldiaminobutyrate + CoA (R06978, EC 2.3.1.178). Catalysed by L-2,4-diaminobutyric acid acetyltransferase: ectA (PVE73_22145).
Step 5: N(gamma)-Acetyldiaminobutyrate => Ectoine. N(gamma)-Acetyldiaminobutyrate <=> H2O + Ectoine (R06979, EC 4.2.1.108). Catalysed by L-ectoine synthase: PVE73_22155.

[Serine biosynthesis, glycerate-3P => serine (module M00020, complete in this genome)]
Step 1: 3-Phospho-D-glycerate <=> 3-Phosphonooxypyruvate. 3-Phospho-D-glycerate + NAD+ <=> 3-Phosphonooxypyruvate + NADH + H+ (R01513, EC 1.1.1.95). Catalysed by D-3-phosphoglycerate dehydrogenase / 2-oxoglutarate reductase: serA (PVE73_03305), PVE73_09430, PVE73_09595, PVE73_26485.
Step 2: 3-Phosphonooxypyruvate <=> O-Phospho-L-serine. O-Phospho-L-serine + 2-Oxoglutarate <=> 3-Phosphonooxypyruvate + L-Glutamate (R04173, EC 2.6.1.52). Catalysed by phosphoserine aminotransferase: PVE73_03300.
Step 3: O-Phospho-L-serine => L-Serine. O-Phospho-L-serine + H2O <=> L-Serine + Orthophosphate (R00582, EC 3.1.3.3). Catalysed by phosphoserine phosphatase: serB (PVE73_10850).

[Betaine biosynthesis, choline => betaine (module M00555, complete in this genome)]
Step 1: Choline => Betaine aldehyde. Choline + Acceptor <=> Betaine aldehyde + Reduced acceptor (R01025, EC 1.1.99.1). Catalysed by choline dehydrogenase: betA (PVE73_16920).
Step 2: Betaine aldehyde => Betaine. Betaine aldehyde + NAD+ + H2O <=> Betaine + NADH + 2 H+ (R02565, EC 1.2.1.8). Catalysed by betaine-aldehyde dehydrogenase: betB (PVE73_16925). Alternatively: Betaine aldehyde + NADP+ + H2O <=> Betaine + NADPH + 2 H+ (R02566, EC 1.2.1.8). Catalysed by betaine-aldehyde dehydrogenase: betB.

[Glycine cleavage system (module M00621, complete in this genome)]
Step 1: Glycine + Lipoylprotein <=> [Protein]-S8-aminomethyldihydrolipoyllysine + CO2 (R03425, EC 1.4.4.2). Catalysed by glycine cleavage system P protein (glycine dehydrogenase): gcvP (PVE73_15790).
Step 2: [Protein]-S8-aminomethyldihydrolipoyllysine + Tetrahydrofolate <=> Dihydrolipoylprotein + 5,10-Methylenetetrahydrofolate + Ammonia (R04125, EC 2.1.2.10). Catalysed by glycine cleavage system T protein (aminomethyltransferase): gcvT (PVE73_15780).
Step 3: Dihydrolipoylprotein => Lipoylprotein. Dihydrolipoylprotein + NAD+ <=> Lipoylprotein + NADH + H+ (R03815, EC 1.8.1.4). Catalysed by dihydrolipoyl dehydrogenase: lpdA (PVE73_02735), lpdA (PVE73_13530).
Step 4: From the substrate of step 2: Glycine + Tetrahydrofolate => Ammonia + 5,10-Methylenetetrahydrofolate. Glycine + Tetrahydrofolate + NAD+ <=> 5,10-Methylenetetrahydrofolate + Ammonia + CO2 + NADH + H+ (R01221, EC 1.4.1.27). Catalysed by glycine cleavage system P protein (glycine dehydrogenase): gcvP; dihydrolipoyl dehydrogenase: lpdA; glycine cleavage system T protein (aminomethyltransferase): gcvT; glycine cleavage system H protein: gcvH (PVE73_15785).

[Betaine degradation, bacteria, betaine => pyruvate (module M00975, partly present)]
Step 1: Betaine => N,N-Dimethylglycine. Reaction R13016. No gene is listed for this step.
Step 2: N,N-Dimethylglycine => Sarcosine. N,N-Dimethylglycine + Tetrahydrofolate + Electron-transferring flavoprotein <=> Sarcosine + 5,10-Methylenetetrahydrofolate + Reduced electron-transferring flavoprotein (R01565, EC 1.5.8.4). Catalysed by dimethylglycine dehydrogenase: PVE73_11055.
Step 3: Sarcosine => Glycine. Sarcosine + H2O + Oxygen <=> Glycine + Formaldehyde + Hydrogen peroxide (R00610, EC 1.5.3.1). Catalysed by sarcosine oxidase, subunit alpha: PVE73_04390; sarcosine oxidase, subunit beta: PVE73_04400; sarcosine oxidase, subunit delta: PVE73_04395; sarcosine oxidase, subunit gamma: PVE73_04385. Alternatively: Sarcosine + Tetrahydrofolate + Oxygen <=> Glycine + 5,10-Methylenetetrahydrofolate + Hydrogen peroxide (R12967, EC 1.5.3.24). Catalysed by sarcosine oxidase, subunit alpha: PVE73_04390; sarcosine oxidase, subunit beta: PVE73_04400; sarcosine oxidase, subunit delta: PVE73_04395; sarcosine oxidase, subunit gamma: PVE73_04385.
Step 4: Glycine <=> L-Serine. 5,10-Methylenetetrahydrofolate + Glycine + H2O <=> Tetrahydrofolate + L-Serine (R00945, EC 2.1.2.1). Catalysed by glycine hydroxymethyltransferase: PVE73_15195.
Step 5: L-Serine => Pyruvate. L-Serine <=> Pyruvate + Ammonia (R00220, EC 4.3.1.17, 4.3.1.19). Catalysed by L-serine dehydratase: PVE73_12765; threonine dehydratase: eutB (PVE73_06010), PVE73_08130, ilvA (PVE73_14935), PVE73_22245.

[Ectoine degradation, ectoine => aspartate (module M00919, partly present)]
Step 1: Ectoine => N(alpha)-Acetyl-L-2,4-diaminobutyrate. Ectoine + H2O <=> N(alpha)-Acetyl-L-2,4-diaminobutyrate (R09800, EC 3.5.4.44). Catalysed by ectoine hydrolase: doeA (PVE73_06035).
Step 2: N(alpha)-Acetyl-L-2,4-diaminobutyrate => L-2,4-Diaminobutanoate. Reaction R09801. No gene is listed for this step.
Step 3: L-2,4-Diaminobutanoate => L-Aspartate 4-semialdehyde. Reaction R06977 (ectB, PVE73_05985), as in step 3 of module M00033.
Step 4: L-Aspartate 4-semialdehyde => L-Aspartate. L-Aspartate 4-semialdehyde + NAD+ + H2O <=> L-Aspartate + NADH + H+ (R09805, EC 1.2.1.-). Catalysed by aspartate-semialdehyde dehydrogenase: PVE73_05995.

[Further reactions]
- Ectoine => 5-Hydroxyectoine. Ectoine + 2-Oxoglutarate + Oxygen <=> 5-Hydroxyectoine + Succinate + CO2 (R08050, EC 1.14.11.55). Catalysed by ectoine hydroxylase: thpD (PVE73_22160).
- 5-Hydroxyectoine <=> (2S,3S)-2-Acetamido-3-hydroxy-4-aminobutyrate. 5-Hydroxyectoine + H2O <=> (2S,3S)-2-Acetamido-3-hydroxy-4-aminobutyrate (R13638, EC 3.5.4.44). Catalysed by ectoine hydrolase: doeA.
- L-Threonine <=> Glycine. L-Threonine <=> Glycine + Acetaldehyde (R00751, EC 4.1.2.48). Catalysed by threonine aldolase: PVE73_05185.
- Glycine <=> L-2-Amino-3-oxobutanoic acid. Acetyl-CoA + Glycine <=> CoA + L-2-Amino-3-oxobutanoic acid (R00371, EC 2.3.1.29). Catalysed by glycine C-acetyltransferase: PVE73_20420.
- Glycine <=> Glyoxylate. Glycine + 2-Oxoglutarate <=> Glyoxylate + L-Glutamate (R00372, EC 2.6.1.44). Catalysed by alanine-glyoxylate transaminase / serine-glyoxylate transaminase / serine-pyruvate transaminase: PVE73_05950.
- Glycine => 5-Aminolevulinate. Succinyl-CoA + Glycine <=> 5-Aminolevulinate + CoA + CO2 (R00830, EC 2.3.1.37). Catalysed by 5-aminolevulinate synthase: hemA (PVE73_23305).
- Glycine <=> L-Allothreonine. L-Allothreonine <=> Glycine + Acetaldehyde (R06171, EC 4.1.2.48). Catalysed by threonine aldolase: PVE73_05185.
- L-Threonine => 2-Oxobutanoate. L-Threonine <=> 2-Oxobutanoate + Ammonia (R00996, EC 4.3.1.19). Catalysed by threonine dehydratase: eutB, PVE73_08130, ilvA, PVE73_22245.
- L-Threonine => L-2-Amino-3-oxobutanoic acid. L-Threonine + NAD+ <=> L-2-Amino-3-oxobutanoic acid + NADH + H+ (R01465, EC 1.1.1.103). Catalysed by threonine 3-dehydrogenase: tdh (PVE73_20415), PVE73_26575.
- L-Serine <=> Hydroxypyruvate. L-Serine + Pyruvate <=> Hydroxypyruvate + L-Alanine (R00585, EC 2.6.1.51). Catalysed by alanine-glyoxylate transaminase / serine-glyoxylate transaminase / serine-pyruvate transaminase: PVE73_05950.
- L-Serine <=> Glycine. L-Serine + Glyoxylate <=> Hydroxypyruvate + Glycine (R00588, EC 2.6.1.45). Catalysed by alanine-glyoxylate transaminase / serine-glyoxylate transaminase / serine-pyruvate transaminase: PVE73_05950.
- D-Serine <=> Pyruvate. D-Serine <=> Pyruvate + Ammonia (R00221, EC 4.3.1.18). Catalysed by D-serine dehydratase: PVE73_08140.
- L-Serine => Phosphatidylserine. CDP-diacylglycerol + L-Serine <=> CMP + Phosphatidylserine (R01800, EC 2.7.8.8). Catalysed by CDP-diacylglycerol---serine O-phosphatidyltransferase: pssA (PVE73_16195).
- L-Serine => L-Tryptophan. L-Serine + Indoleglycerol phosphate <=> L-Tryptophan + D-Glyceraldehyde 3-phosphate + H2O (R02722, EC 4.2.1.20). Catalysed by tryptophan synthase alpha chain: trpA (PVE73_19020); tryptophan synthase beta chain: trpB (PVE73_19005).
- D-Glycerate <=> Hydroxypyruvate. D-Glycerate + NAD+ <=> Hydroxypyruvate + NADH + H+ (R01388, EC 1.1.1.81). Catalysed by glyoxylate/hydroxypyruvate reductase: PVE73_25745.
- D-Glycerate <=> Hydroxypyruvate. D-Glycerate + NADP+ <=> Hydroxypyruvate + NADPH + H+ (R01392, EC 1.1.1.79, 1.1.1.81). Catalysed by glyoxylate/hydroxypyruvate reductase: PVE73_25745.
- D-Glycerate => 2-Phospho-D-glycerate. D-Glycerate + ATP <=> 2-Phospho-D-glycerate + ADP (R08572, EC 2.7.1.165). Catalysed by glycerate 2-kinase: PVE73_04135.
- 2-Phospho-D-glycerate <=> 3-Phospho-D-glycerate (R01518, EC 5.4.2.11). Catalysed by 2,3-bisphosphoglycerate-dependent phosphoglycerate mutase: PVE73_00535.

[Modules complete in this genome]
- Serine biosynthesis, glycerate-3P => serine (M00020)
- Ectoine biosynthesis, aspartate => ectoine (M00033)
- Threonine biosynthesis, aspartate => homoserine => threonine (M00018)
- Betaine biosynthesis, choline => betaine (M00555)
- Glycine cleavage system (M00621)
